Murein Recycling in Trichococcus ilyis
Subsystem of EMBL GEMs Trichococcus ilyis, a genome-scale metabolic model of Trichococcus ilyis. It holds 3 reactions and 1 gene.
The model file names no subsystems; reactions are grouped by the subsystem or pathway that their identifiers have in BiGG, VMH, KEGG or MetaCyc, so a group may be only a fragment of its pathway.

1. N-acetylglucosamine kinase (ACGAMK), EC 2.7.1.59
   N-Acetyl-D-glucosamine + ATP => N-Acetyl-D-glucosamine 6-phosphate + ADP + H+  (cytosol)
   Genes: WP_068624803.1

2. Murein lytic transglycosylase (murein4p4p) (periplasm) (MLTGY1pp)
   Two linked disacharide tetrapeptide murein units (uncrosslinked, middle of chain) => 2 N-Acetyl-D-glucosamine(anhydrous)N-Acetylmuramyl-tetrapeptide  (periplasm)

3. N-Acetyl-D-glucosamine(anhydrous)N-Acetylmuramyl-tetrapeptide amidase (periplasm) (AGM4PApp)
   N-Acetyl-D-glucosamine(anhydrous)N-Acetylmuramyl-tetrapeptide + H2O => L-alanine-D-glutamate-meso-2,6-diaminoheptanedioate-D-alanine + N-Acetyl-D-glucosamine(anhydrous)N-Acetylmuramic acid  (periplasm)